Pathway: Proteasome - Streptomyces deccanensis
KEGG pathway sdec03050
Organism: Streptomyces deccanensis (Prokaryotes > Bacteria > Actinomycetota > Streptomyces)
Derived from the reference map by orthology, which does not show that the pathway is active here.
Class: Genetic Information Processing > Folding, sorting and degradation

The proteasome is a protein-destroying apparatus involved in many essential cellular functions, such as regulation of cell cycle, cell differentiation, signal transduction pathways, antigen processing for appropriate immune responses, stress signaling, inflammatory responses, and apoptosis. It is capable of degrading a variety of cellular proteins in a rapid and timely fashion and most substrate proteins are modified by ubiquitin before their degradation by the proteasome. The proteasome is a large protein complex consisting of a proteolytic core called the 20S particle and ancillary factors that regulate its activity in various ways. The most common form is the 26S proteasome containing one 20S core particle and two 19S regulatory particles that enable the proteasome to degrade ubiquitinated proteins by an ATP-dependent mechanism. Another form is the immunoproteasome containing two 11S regulatory particles, PA28 alpha and PA28 beta, which are induced by interferon gamma under the conditions of intensified immune response. Other regulatory particles include PA28 gamma and PA200. Although PA28 gamma also belongs to a family of activators of the 20S proteasome, it is localized within the nucleus and forms a homoheptamer. PA28 gamma has been implicated in the regulation of cell cycle progression and apoptosis. PA200 has been identified as a large nuclear protein that stimulates proteasomal hydrolysis of peptides.

Genes:
* arc (L3078_09365): proteasome ATPase [K13527]
* prcA (L3078_09340): proteasome subunit alpha [K03432; EC 3.4.25.1]
* prcB (L3078_09345): proteasome subunit beta [K03433; EC 3.4.25.1]
